Pathway: Motor proteins - Alligator sinensis (Chinese alligator)
KEGG pathway asn04814
Organism: Alligator sinensis (Chinese alligator) (Eukaryotes > Animals > Reptiles > Crocodylia)
Projected from a reference pathway through KEGG orthologs, so not all of it need apply to this organism.
Class: Cellular Processes > Cell motility

Genes:
DCTN1 (102372864): dynactin subunit 1 isoform X2 [K04648]
ACTG1 (102368398): actin, cytoplasmic 2 isoform X1 [K05692]
102370707: actin, cytoplasmic type 5-like [K05692]
ACTBL2 (102379762): beta-actin-like protein 2 isoform X1 [K05692]
102380881: actin, cytoplasmic type 5 [K05692]
ACTB (102386754): actin, cytoplasmic 1 [K05692]
MYL1 (102386504): myosin light chain 1\/3, skeletal muscle isoform isoform X1 [K05738]
TNNC1 (102380572): troponin C, slow skeletal and cardiac muscles [K05865]
102370195: tubulin alpha-3 chain-like isoform X1 [K07374]
102370425: tubulin alpha-3 chain [K07374]
102370581: tubulin alpha-3 chain isoform X1 [K07374]
102374035: tubulin alpha-8 chain isoform X1 [K07374]
102374632: tubulin alpha-8 chain isoform X1 [K07374]
102375204: tubulin alpha-4 chain-like [K07374]
102376560: tubulin alpha-3 chain-like isoform X2 [K07374]
102384635: LOW QUALITY PROTEIN: tubulin alpha-1A chain [K07374]
102384891: tubulin alpha-1B chain [K07374]
102387977: tubulin alpha-4A chain [K07374]
106722873: tubulin alpha chain-like [K07374]
TUBB6 (102368995): tubulin beta-6 chain isoform X1 [K07375]
TUBB3 (102373738): tubulin beta-3 chain [K07375]
102376461: tubulin beta chain [K07375]
TUBB1 (102380330): tubulin beta-1 chain isoform X2 [K07375]
TUBB (102382532): tubulin beta chain [K07375]
TUBB4A (102384104): tubulin beta-4A chain [K07375]
102388337: tubulin beta-2 chain [K07375]
102388425: tubulin beta chain-like [K07375]
MYO3A (102381558): myosin-IIIa [K08834; EC 2.7.11.1]
MYO3B (102387445): myosin-IIIb [K08834; EC 2.7.11.1]
TPM3 (102378388): tropomyosin alpha-3 chain isoform X2 [K09290]
MYL2 (102375176): myosin regulatory light chain 2, ventricular\/cardiac muscle isoform [K10351]
102371226: LOW QUALITY PROTEIN: myosin-10-like [K10352]
MYH9 (102371825): myosin-9 [K10352]
MYH11 (102375545): myosin-11 isoform X2 [K10352]
MYH10 (102384397): myosin-10 isoform X1 [K10352]
ACTA1 (102384256): actin, alpha skeletal muscle [K10354]
MYO1D (102368369): unconventional myosin-Id [K10356]
MYO1A (102372105): LOW QUALITY PROTEIN: unconventional myosin-Ia [K10356]
MYO1C (102376145): unconventional myosin-Ic isoform X2 [K10356]
MYO1E (102376610): unconventional myosin-Ie isoform X1 [K10356]
102378555: unconventional myosin-Ie-like [K10356]
MYO1F (102379478): unconventional myosin-If [K10356]
MYO1B (102380607): unconventional myosin-Ib [K10356]
MYO1G (102381032): unconventional myosin-Ig [K10356]
MYO1H (102387885): unconventional myosin-Ih isoform X1 [K10356]
MYO5C (102368182): unconventional myosin-Vc [K10357]
102375640: unconventional myosin-Vb [K10357]
102376880: unconventional myosin-Vb-like isoform X1 [K10357]
MYO5A (102382119): unconventional myosin-Va isoform X1 [K10357]
MYO6 (102386003): unconventional myosin-VI isoform X1 [K10358]
MYO7A (102368520): unconventional myosin-VIIa [K10359]
MYO9A (102375482): unconventional myosin-IXa isoform X2 [K10360]
MYO9B (102378965): unconventional myosin-IXb isoform X3 [K10360]
MYO15B (102376521): myosin XVB [K10361]
MYO18A (102373419): unconventional myosin-XVIIIa [K10362]
MYO18B (102378905): LOW QUALITY PROTEIN: unconventional myosin-XVIIIb [K10362]
CAPZA2 (102369207): F-actin-capping protein subunit alpha-2 [K10364]
CAPZA1 (102376488): F-actin-capping protein subunit alpha-1 isoform X1 [K10364]
CAPZA3 (102380577): F-actin-capping protein subunit alpha-3 isoform X1 [K10364]
CAPZB (102370493): F-actin-capping protein subunit beta isoform X1 [K10365]
TNNI1 (102377693): troponin I, slow skeletal muscle [K10371]
TNNT1 (102379483): troponin T, slow skeletal muscle isoform X1 [K10372]
TPM1 (102372487): tropomyosin alpha-1 chain isoform X3 [K10373]
102387235: tropomyosin beta chain [K10374]
TPM4 (102381569): tropomyosin alpha-4 chain [K10375]
TUBG1 (102372046): tubulin gamma-1 chain [K10389]
TUBD1 (102387141): tubulin delta chain [K10390]
TUBE1 (102370137): tubulin epsilon chain [K10391]
KIF1A (102369003): LOW QUALITY PROTEIN: kinesin-like protein KIF1A [K10392]
KIF1B (102386976): kinesin-like protein KIF1B [K10392]
102388121: LOW QUALITY PROTEIN: kinesin-like protein KIF1C [K10392]
KIF2C (102375830): kinesin-like protein KIF2C isoform X1 [K10393]
KIF24 (102380595): kinesin-like protein KIF24 [K10393]
KIF2B (102382796): kinesin-like protein KIF2B [K10393]
KIF2A (102385355): kinesin-like protein KIF2A isoform X1 [K10393]
KIF3A (102374641): kinesin-like protein KIF3A [K10394]
KIF4A (102378231): chromosome-associated kinesin KIF4A [K10395]
KIF5A (102368825): kinesin heavy chain [K10396; EC 5.6.1.3]
KIF5C (102370742): kinesin heavy chain isoform X1 [K10396; EC 5.6.1.3]
KIF5B (102381992): kinesin-1 heavy chain [K10396; EC 5.6.1.3]
KIF6 (102372539): kinesin-like protein KIF6 isoform X1 [K10397]
KIF9 (102374824): kinesin-like protein KIF9 isoform X1 [K10397]
KIF11 (102376132): kinesin-like protein KIF11 isoform X1 [K10398]
KIF12 (102368901): kinesin-like protein KIF12 isoform X1 [K10399]
KIF15 (102369035): kinesin-like protein KIF15 [K10400]
KIF18A (102383288): kinesin-like protein KIF18A [K10401]
102376259: kinesin-like protein KIF20B [K10402]
102382902: kinesin-like protein KIF20A isoform X1 [K10402]
102383590: kinesin-like protein KIF20B isoform X1 [K10402]
KIF20A (102384554): kinesin-like protein KIF20A [K10402]
KIF22 (102377393): kinesin-like protein KIF22 isoform X1 [K10403]
102381808: kinesin-like protein KIF26B isoform X1 [K10404]
KIF26A (102388577): kinesin-like protein KIF26A [K10404]
KIFC1 (102372081): kinesin-like protein KIFC1 [K10405; EC 5.6.1.4]
102372210: kinesin-like protein KIFC3 [K10406]
KIFC3 (102383530): kinesin-like protein KIFC3 isoform X4 [K10406]
KLC3 (102368899): kinesin light chain 3 isoform X2 [K10407]
KLC4 (102382439): kinesin light chain 4 isoform X2 [K10407]
KLC1 (102385257): kinesin light chain 1 isoform X1 [K10407]
102369854: dynein heavy chain 12, axonemal [K10408]
DNAH9 (102370788): dynein heavy chain 9, axonemal [K10408]
DNAH8 (102372284): dynein heavy chain 8, axonemal [K10408]
DNAH5 (102374577): dynein heavy chain 5, axonemal [K10408]
DNAH14 (102375182): dynein heavy chain 14, axonemal [K10408]
DNAH6 (102375683): dynein heavy chain 6, axonemal [K10408]
DNAH11 (102376556): dynein heavy chain 11, axonemal [K10408]
DNAH2 (102378262): LOW QUALITY PROTEIN: dynein heavy chain 2, axonemal [K10408]
DNAH10 (102379978): dynein heavy chain 10, axonemal [K10408]
DNAH7 (102383226): dynein heavy chain 7, axonemal [K10408]
102384022: dynein heavy chain 5, axonemal-like [K10408]
DNAH1 (102385691): dynein heavy chain 1, axonemal [K10408]
102387226: dynein heavy chain 17, axonemal [K10408]
DNAH3 (102388451): dynein heavy chain 3, axonemal [K10408]
112548238: dynein heavy chain 17, axonemal-like [K10408]
DNAI1 (102370966): dynein intermediate chain 1, axonemal [K10409]
DNALI1 (102385088): axonemal dynein light intermediate polypeptide 1 [K10410]
DNAL1 (102377212): dynein light chain 1, axonemal [K10411]
DNAL4 (102372171): dynein light chain 4, axonemal [K10412]
DYNC1H1 (102369360): cytoplasmic dynein 1 heavy chain 1 [K10413]
DYNC2H1 (102382793): LOW QUALITY PROTEIN: cytoplasmic dynein 2 heavy chain 1 [K10414]
DYNC1I1 (102371913): cytoplasmic dynein 1 intermediate chain 1 isoform X1 [K10415]
DYNC1I2 (102382554): cytoplasmic dynein 1 intermediate chain 2 isoform X1 [K10415]
DYNC1LI2 (102368289): cytoplasmic dynein 1 light intermediate chain 2 [K10416]
DYNC1LI1 (102383377): cytoplasmic dynein 1 light intermediate chain 1 [K10416]
DYNC2LI1 (102379110): cytoplasmic dynein 2 light intermediate chain 1 isoform X2 [K10417]
DYNLL2 (102371179): dynein light chain 2, cytoplasmic [K10418]
DYNLL1 (102371636): dynein light chain 1, cytoplasmic [K10418]
DYNLRB1 (102377536): dynein light chain roadblock-type 1 [K10419]
112551223: dynein light chain roadblock-type 2-like [K10419]
DYNLT3 (102372770): dynein light chain Tctex-type 3 [K10420]
DYNLT1 (102381635): dynein light chain Tctex-type 1 isoform X2 [K10420]
DCTN2 (102369088): dynactin subunit 2 [K10424]
DCTN3 (102370728): dynactin subunit 3 [K10425]
DCTN4 (102369981): dynactin subunit 4 isoform X1 [K10426]
DCTN5 (102369918): dynactin subunit 5 [K10427]
DCTN6 (102384382): dynactin subunit 6 [K10428]
DNAI2 (102370346): dynein intermediate chain 2, axonemal [K11143]
CENPE (102371243): LOW QUALITY PROTEIN: centromere-associated protein E [K11498]
TNNC2 (102370583): troponin C, skeletal muscle [K12042]
TNNI2 (102380446): troponin I, fast skeletal muscle [K12043]
TNNI3 (102377294): troponin I, cardiac muscle isoform X1 [K12044]
TNNT2 (102377456): troponin T, cardiac muscle isoform X1 [K12045]
TNNT3 (102379378): troponin T, fast skeletal muscle isoform X1 [K12046]
ACTA2 (102372571): actin, aortic smooth muscle [K12313]
102373984: actin, alpha cardiac muscle 1 [K12314]
102375012: actin, aortic smooth muscle-like isoform X1 [K12314]
ACTG2 (102388876): actin, gamma-enteric smooth muscle [K12315]
102373761: unconventional myosin-X-like [K12559]
MYO10 (102387025): LOW QUALITY PROTEIN: unconventional myosin-X [K12559]
MYL3 (102376376): myosin light chain 3 [K12749]
MYL4 (102376762): myosin light chain 4 [K12750]
102368078: myosin light polypeptide 6 isoform X1 [K12751]
102377522: myosin light chain 1\/3, skeletal muscle isoform [K12751]
MYL5 (102369711): myosin light chain 5 [K12753]
MYL7 (102382424): myosin regulatory light chain 2, atrial isoform isoform X1 [K12754]
MYL9 (102381896): myosin regulatory light polypeptide 9 [K12755]
102386379: myosin regulatory light chain 2B, cardiac muscle isoform [K12756]
102375720: myosin regulatory light chain 2, smooth muscle minor isoform-like isoform X2 [K12757]
102375975: myosin regulatory light chain 2, smooth muscle minor isoform isoform X1 [K12757]
102371005: myosin regulatory light chain 2, skeletal muscle isoform [K12758]
102378399: LOW QUALITY PROTEIN: stAR-related lipid transfer protein 9 [K16491]
HOOK3 (102385560): LOW QUALITY PROTEIN: protein Hook homolog 3 [K16536]
ACTR1A (102371467): alpha-centractin isoform X1 [K16575]
ACTR10 (102373400): actin-related protein 10 [K16576]
BICDL2 (102370757): BICD family-like cargo adapter 2 [K16756]
102387334: BICD family-like cargo adapter 1 [K16756]
KIF23 (102387715): kinesin-like protein KIF23 [K17387]
MYO16 (102374537): unconventional myosin-XVI [K17481]
102378097: myosin-6 isoform X1 [K17751]
102378497: myosin-7 [K17751]
KIF13A (102374492): LOW QUALITY PROTEIN: kinesin-like protein KIF13A [K17914]
KIF13B (102382536): kinesin-like protein KIF13B [K17914]
KIF14 (102380903): kinesin-like protein KIF14 [K17915]
102385411: kinesin-like protein KIF16B [K17916]
KIF16B (102388398): kinesin-like protein KIF16B [K17916]
KIF25 (102373699): kinesin-like protein KIF25 [K18627]
KIF7 (102386771): kinesin-like protein KIF7 isoform X3 [K18806]
KIF3B (102367965): kinesin-like protein KIF3B [K20196]
KIF3C (102371590): kinesin-like protein KIF3C isoform X2 [K20197]
KIF17 (102378451): kinesin-like protein KIF17 isoform X1 [K20198]
MYO7B (102381518): unconventional myosin-VIIb [K21868]
KIF21A (102373155): LOW QUALITY PROTEIN: kinesin-like protein KIF21A [K24185]
KIF21B (102377938): kinesin-like protein KIF21B [K24185]
KIF27 (102369724): kinesin-like protein KIF27 [K24186]
102368098: myosin-7B isoform X4 [K24220]
102372691: myosin heavy chain, skeletal muscle, adult [K24220]
MYH15 (102376705): LOW QUALITY PROTEIN: myosin-15 [K24220]
102377126: myosin-1B [K24220]
DNAI3 (102369683): WD repeat-containing protein 63 [K24722]
DNAI4 (102372909): WD repeat-containing protein 78 isoform X1 [K24723]
KIFAP3 (102377077): kinesin-associated protein 3 [K25388]
DYNLT2 (102367740): tctex1 domain-containing protein 3 [K25419]
DYNLT5 (102370565): tctex1 domain-containing protein 1 isoform X2 [K25421]
MYO19 (102369178): unconventional myosin-XIX isoform X1 [K25838]
KIF18B (102385115): kinesin-like protein KIF18B isoform X1 [K26156]
KIF19 (102373852): LOW QUALITY PROTEIN: kinesin-like protein KIF19 [K26157]
102381592: kinesin-like protein KIF19 [K26157]
